Regulon: Seita.1G342700 targets (part 2 of 3)
Species: Setaria italica
Database: PlantRegMap
Method: promoter scan with the factor's binding motif, no further support

Genes with the motif in their promoter, continued:
Seita.3G041500, Seita.3G172100, Seita.9G093300, Seita.3G397000, Seita.7G329200, Seita.1G153000, Seita.5G378100, Seita.1G082100, Seita.2G184100, Seita.6G174900, Seita.8G062000, Seita.5G433100, Seita.4G132800, Seita.5G290400, Seita.1G317000, Seita.1G349900, Seita.7G249100, Seita.2G251000, Seita.2G123700, Seita.4G268000, Seita.4G222900, Seita.9G480200, Seita.9G269000, Seita.3G311200, Seita.3G214200,
Seita.5G452600, Seita.1G096300, Seita.2G041600, Seita.6G241100, Seita.9G309000, Seita.1G322900, Seita.3G040900, Seita.7G305400, Seita.1G290800, Seita.1G113300, Seita.8G024500, Seita.8G222000, Seita.1G355600, Seita.9G439400, Seita.9G038300, Seita.5G464600, Seita.1G137600, Seita.3G025700, Seita.1G160800, Seita.3G202200, Seita.3G287300, Seita.3G004700, Seita.3G025600, Seita.2G118200, Seita.2G033200,
Seita.2G129300, Seita.9G022900, Seita.4G243200, Seita.6G034200, Seita.8G172600, Seita.4G184500, Seita.2G396700, Seita.6G132100, Seita.6G239400, Seita.3G100900, Seita.4G190100, Seita.6G089000, Seita.1G024700, Seita.5G155400, Seita.7G058300, Seita.7G028100, Seita.1G068100, Seita.1G042100, Seita.9G266300, Seita.8G004600, Seita.9G191700, Seita.1G365400, Seita.5G110800, Seita.8G225000, Seita.9G391800,
Seita.7G013900, Seita.2G064800, Seita.9G223800, Seita.5G267800, Seita.8G222400, Seita.3G254600, Seita.3G182700, Seita.3G362200, Seita.5G438800, Seita.9G401100, Seita.8G203400, Seita.3G307500, Seita.2G030300, Seita.2G284000, Seita.2G444300, Seita.5G212600, Seita.1G239800, Seita.6G015700, Seita.7G321900, Seita.4G039600, Seita.6G195500, Seita.9G215300, Seita.9G363800, Seita.7G315400, Seita.9G078900,
Seita.9G099000, Seita.1G118800, Seita.9G061100, Seita.6G041900, Seita.4G278500, Seita.9G575600, Seita.7G314900, Seita.9G571300, Seita.1G163700, Seita.5G001200, Seita.5G075800, Seita.2G055200, Seita.3G037700, Seita.2G349100, Seita.2G443700, Seita.2G374800, Seita.4G216900, Seita.3G151000, Seita.2G102700, Seita.8G181200, Seita.2G383300, Seita.3G073800, Seita.2G376300, Seita.6G180100, Seita.6G106800,
Seita.3G310500, Seita.3G128300, Seita.5G302300, Seita.9G212600, Seita.3G399000, Seita.3G091900, Seita.8G158000, Seita.2G054500, Seita.2G268200, Seita.1G118300, Seita.9G349900, Seita.2G054100, Seita.5G443800, Seita.9G281900, Seita.9G121500, Seita.1G379900, Seita.2G424500, Seita.2G048600, Seita.2G172000, Seita.2G014500, Seita.9G071100, Seita.1G075700, Seita.1G138900, Seita.1G372600, Seita.1G348800,
Seita.1G004700, Seita.8G128300, Seita.4G098900, Seita.5G136900, Seita.9G044800, Seita.5G045400, Seita.9G026400, Seita.2G133200, Seita.9G524700, Seita.7G106500, Seita.6G066400, Seita.1G121700, Seita.4G164100, Seita.7G058700, Seita.2G004600, Seita.7G268500, Seita.8G229100, Seita.3G172900, Seita.6G026000, Seita.9G243800, Seita.6G151900, Seita.9G185400, Seita.3G277300, Seita.1G199800, Seita.4G243000,
Seita.9G366900, Seita.9G002900, Seita.9G564800, Seita.9G227300, Seita.2G066300, Seita.7G330800, Seita.1G231100, Seita.4G272200, Seita.4G150600, Seita.5G240300, Seita.7G053700, Seita.4G206800, Seita.1G289700, Seita.9G131600, Seita.6G073200, Seita.1G184500, Seita.9G145000, Seita.5G151000, Seita.9G348800, Seita.8G245700, Seita.6G191600, Seita.9G151900, Seita.9G468500, Seita.J024400, Seita.9G169600,
Seita.3G334200, Seita.6G249600, Seita.9G281500, Seita.3G365800, Seita.4G162600, Seita.6G165800, Seita.5G024800, Seita.3G336700, Seita.9G510000, Seita.2G397700, Seita.3G355600, Seita.6G077700, Seita.2G022200, Seita.9G515600, Seita.3G074200, Seita.4G047300, Seita.2G391900, Seita.6G005800, Seita.3G388900, Seita.8G037800, Seita.3G299500, Seita.2G441000, Seita.8G094800, Seita.3G095900, Seita.1G232100,
Seita.5G146400, Seita.7G279700, Seita.3G057700, Seita.2G368900, Seita.6G141500, Seita.9G203100, Seita.3G391100, Seita.3G022700, Seita.1G311300, Seita.4G207300, Seita.1G331700, Seita.2G218500, Seita.9G580300, Seita.9G458100, Seita.9G476600, Seita.5G315900, Seita.2G161300, Seita.4G181700, Seita.2G371100, Seita.9G281100, Seita.1G109100, Seita.2G423500, Seita.1G087800, Seita.2G085000, Seita.9G460300,
Seita.2G432400, Seita.3G010700, Seita.5G117100, Seita.3G085600, Seita.2G098400, Seita.9G226500, Seita.7G058100, Seita.9G200200, Seita.7G305300, Seita.2G145100, Seita.3G018500, Seita.3G083200, Seita.1G208200, Seita.8G172000, Seita.2G279300, Seita.6G171400, Seita.5G470200, Seita.5G039300, Seita.9G386200, Seita.4G106100, Seita.2G114000, Seita.5G031800, Seita.9G405900, Seita.9G162700, Seita.8G045600,
Seita.8G202200, Seita.2G054600, Seita.8G149900, Seita.6G025800, Seita.4G106000, Seita.3G213200, Seita.9G152100, Seita.3G065700, Seita.5G330500, Seita.7G075900, Seita.9G093600, Seita.7G111400, Seita.4G117100, Seita.9G467800, Seita.3G059100, Seita.3G069900, Seita.1G345900, Seita.2G220100, Seita.2G353300, Seita.5G037600, Seita.4G124800, Seita.2G141200, Seita.5G365100, Seita.3G384900, Seita.2G332200,
Seita.2G048700, Seita.5G165700, Seita.5G109900, Seita.4G215600, Seita.9G548300, Seita.3G228500, Seita.1G181100, Seita.5G177300, Seita.1G298500, Seita.9G498800, Seita.1G171200, Seita.9G303500, Seita.1G103900, Seita.4G037500, Seita.7G167100, Seita.5G187400, Seita.9G312500, Seita.4G168300, Seita.7G195100, Seita.6G217600, Seita.6G163800, Seita.2G043100, Seita.5G000800, Seita.1G159500, Seita.4G132000,
Seita.2G285800, Seita.1G223200, Seita.6G179300, Seita.1G183600, Seita.5G385400, Seita.8G242200, Seita.5G202300, Seita.2G348300, Seita.3G129900, Seita.2G405800, Seita.5G338900, Seita.2G012800, Seita.8G164400, Seita.2G051600, Seita.9G209300, Seita.1G169900, Seita.2G163100, Seita.9G311600, Seita.9G222400, Seita.3G328200, Seita.2G407100, Seita.3G280800, Seita.9G572100, Seita.2G441800, Seita.3G112200,
Seita.2G386000, Seita.3G382400, Seita.9G175900, Seita.9G456300, Seita.1G193400, Seita.4G098300, Seita.1G079400, Seita.2G001000, Seita.6G077200, Seita.4G154500, Seita.7G115100, Seita.8G086200, Seita.1G063500, Seita.3G023700, Seita.7G145100, Seita.4G273100, Seita.1G187800, Seita.9G352700, Seita.7G306900, Seita.4G074000, Seita.9G158600, Seita.2G255600, Seita.4G092200, Seita.4G047500, Seita.5G252500,
Seita.4G273400, Seita.5G010400, Seita.2G171800, Seita.9G557200, Seita.7G135400, Seita.9G421400, Seita.1G075600, Seita.2G276800, Seita.1G064500, Seita.9G363700, Seita.1G074800, Seita.7G133900, Seita.5G142800, Seita.5G017300, Seita.3G330400, Seita.2G265400, Seita.9G281600, Seita.5G461700, Seita.8G133200, Seita.8G208000, Seita.3G288500, Seita.8G168200, Seita.5G111000, Seita.9G469900, Seita.4G065300,
Seita.7G003700, Seita.4G115100, Seita.2G011600, Seita.2G162300, Seita.2G445300, Seita.8G055700, Seita.2G376100, Seita.9G021800, Seita.9G145500, Seita.5G038000, Seita.2G385900, Seita.9G140300, Seita.2G419100, Seita.3G115700, Seita.9G394600, Seita.3G257600, Seita.9G520800, Seita.9G067000, Seita.6G012100, Seita.5G328500, Seita.2G099700, Seita.3G049600, Seita.9G534400, Seita.9G261800, Seita.9G494200,
Seita.9G128500, Seita.7G177600, Seita.4G163700, Seita.9G062700, Seita.6G235100, Seita.4G094500, Seita.8G135000, Seita.3G088100, Seita.7G132600, Seita.4G218700, Seita.9G503500, Seita.9G172700, Seita.5G038600, Seita.2G035500, Seita.1G213400, Seita.8G170800, Seita.4G095600, Seita.8G246100, Seita.4G135300, Seita.1G124100, Seita.1G369600, Seita.1G185000, Seita.4G079100, Seita.5G193600, Seita.7G332600,
Seita.4G163500, Seita.2G376000, Seita.7G173100, Seita.2G439600, Seita.3G099100, Seita.9G222900, Seita.9G464700, Seita.1G024400, Seita.3G372900, Seita.5G362200, Seita.4G095800, Seita.5G149800, Seita.5G261500, Seita.7G115600, Seita.4G270900, Seita.7G307200, Seita.6G255800, Seita.9G320400, Seita.1G140100, Seita.3G362600, Seita.1G240600, Seita.2G206900, Seita.2G010200, Seita.2G330100, Seita.4G250900,
Seita.2G350400, Seita.2G139400, Seita.2G059600, Seita.5G100800, Seita.5G189100, Seita.7G088400, Seita.4G063700, Seita.2G173600, Seita.2G109900, Seita.9G020800, Seita.1G122100, Seita.7G308100, Seita.5G153100, Seita.9G279200, Seita.1G050200, Seita.4G292500, Seita.9G362500, Seita.9G045200, Seita.7G252500, Seita.3G191700, Seita.9G569400, Seita.7G318300, Seita.8G174700, Seita.5G227000, Seita.4G143700,
Seita.9G221100, Seita.3G405700, Seita.5G366300, Seita.2G396400, Seita.3G082400, Seita.9G087300, Seita.1G269100, Seita.5G444700, Seita.7G148000, Seita.5G089600, Seita.5G276100, Seita.8G004700, Seita.4G007500, Seita.2G037000, Seita.5G207600, Seita.9G423000, Seita.3G025900, Seita.9G298300, Seita.1G091000, Seita.8G187500, Seita.9G252300, Seita.4G235000, Seita.1G006300, Seita.9G190600, Seita.2G186500,
Seita.9G513600, Seita.8G223400, Seita.6G161500, Seita.1G144000, Seita.8G033500, Seita.2G018700, Seita.1G122300, Seita.4G048900, Seita.5G074500, Seita.5G380900, Seita.2G278800, Seita.6G198900, Seita.2G127200, Seita.6G229800, Seita.1G015700, Seita.9G178800, Seita.1G115400, Seita.2G217700, Seita.9G393600, Seita.9G125700, Seita.7G113300, Seita.9G433200, Seita.1G013600, Seita.5G085200, Seita.8G159900,
Seita.5G011300, Seita.9G112700, Seita.9G196100, Seita.1G000700, Seita.7G319300, Seita.4G267000, Seita.7G139600, Seita.8G169000, Seita.2G164500, Seita.1G157900, Seita.2G072800, Seita.9G519300, Seita.3G277500, Seita.2G170200, Seita.2G158200, Seita.9G133000, Seita.3G153300, Seita.9G336800, Seita.7G159700, Seita.1G027300, Seita.9G110900, Seita.9G251600, Seita.4G259400, Seita.7G275800, Seita.3G365500,
Seita.1G111000, Seita.7G226600, Seita.7G173200, Seita.9G535400, Seita.9G482200, Seita.7G037100, Seita.8G066200, Seita.5G120100, Seita.5G002200, Seita.9G161400, Seita.2G024200, Seita.2G044000, Seita.2G312600, Seita.1G051900, Seita.3G309300, Seita.5G020400, Seita.8G006800, Seita.9G284200, Seita.9G569700, Seita.4G092800, Seita.6G112100, Seita.1G352200, Seita.2G094700, Seita.9G239600, Seita.7G091700,
Seita.3G213300, Seita.6G107900, Seita.4G022900, Seita.3G323100, Seita.3G057600, Seita.8G027200, Seita.6G148600, Seita.1G108400, Seita.1G375500, Seita.3G360300, Seita.9G400000, Seita.3G257000, Seita.5G064400, Seita.6G119800, Seita.1G329400, Seita.6G133200, Seita.2G099200, Seita.8G176500, Seita.1G192700, Seita.7G275500, Seita.2G073200, Seita.8G163300, Seita.8G141500, Seita.9G126400, Seita.9G423400,
Seita.7G073600, Seita.1G041800, Seita.1G127400, Seita.5G197400, Seita.1G068600, Seita.9G098800, Seita.6G191900, Seita.6G082200, Seita.3G259700, Seita.9G298500, Seita.6G201600, Seita.8G020000, Seita.1G128700, Seita.6G255600, Seita.2G411500, Seita.5G277400, Seita.2G318500, Seita.5G319200, Seita.3G242400, Seita.3G217100, Seita.2G341000, Seita.3G388200, Seita.5G205300, Seita.2G331800, Seita.9G468400,
Seita.9G035000, Seita.4G234900, Seita.1G101600, Seita.5G077500, Seita.7G311800, Seita.8G206500, Seita.2G404900, Seita.6G020200, Seita.8G097700, Seita.5G249700, Seita.7G225600, Seita.8G131200, Seita.9G259800, Seita.4G139300, Seita.9G503900, Seita.9G246300, Seita.6G210200, Seita.1G168400, Seita.6G164500, Seita.8G086100, Seita.8G228200, Seita.4G234100, Seita.4G249900, Seita.2G288600, Seita.3G313700,
Seita.2G064900, Seita.4G088400, Seita.1G240700, Seita.9G384500, Seita.4G068200, Seita.2G138400, Seita.2G327900, Seita.3G271100, Seita.9G147400, Seita.5G462900, Seita.1G321400, Seita.4G168400, Seita.6G019500, Seita.7G284100, Seita.6G139800, Seita.4G163400, Seita.6G082600, Seita.5G173200, Seita.9G116200, Seita.9G067600, Seita.1G357200, Seita.6G075500, Seita.5G047900, Seita.9G561600, Seita.2G220300,
Seita.7G096800, Seita.1G363300, Seita.2G079700, Seita.7G011700, Seita.9G131900, Seita.9G251100, Seita.4G206700, Seita.7G212600, Seita.6G156300, Seita.4G079700, Seita.1G363600, Seita.7G326000, Seita.9G317300, Seita.9G374400, Seita.3G095800, Seita.2G143600, Seita.3G304100, Seita.2G416700, Seita.9G507600, Seita.7G003200, Seita.5G163700, Seita.1G150900, Seita.9G544500, Seita.5G432000, Seita.1G099800,
Seita.2G043400, Seita.8G216500, Seita.2G412900, Seita.4G053000, Seita.9G204600, Seita.4G204500, Seita.3G236400, Seita.5G115400, Seita.4G200800, Seita.1G231300, Seita.2G080300, Seita.2G301200, Seita.2G426800, Seita.1G289500, Seita.1G320400, Seita.1G159100, Seita.3G359800, Seita.1G096600, Seita.2G038100, Seita.1G217800, Seita.6G039400, Seita.5G117700, Seita.1G087700, Seita.7G285000, Seita.9G544300,
Seita.3G024700, Seita.5G178200, Seita.9G452500, Seita.1G134900, Seita.2G153300, Seita.9G330800, Seita.1G251200, Seita.1G153300, Seita.1G303400, Seita.9G086800, Seita.2G131300, Seita.9G248500, Seita.9G461300, Seita.9G017400, Seita.3G185800, Seita.4G103500, Seita.5G373700, Seita.4G143100, Seita.2G189500, Seita.9G384200, Seita.6G006500, Seita.2G022300, Seita.3G256000, Seita.2G415500, Seita.1G120800,
Seita.2G198300, Seita.2G321100, Seita.5G172900, Seita.4G256800, Seita.5G141600, Seita.3G321400, Seita.6G046900, Seita.4G144800, Seita.2G104300, Seita.9G353000, Seita.3G028700, Seita.4G273300, Seita.1G298700, Seita.5G244700, Seita.4G117800, Seita.1G300300, Seita.5G444200, Seita.9G141800, Seita.1G138600, Seita.8G128000, Seita.3G278400, Seita.1G058800, Seita.2G021500, Seita.4G101400, Seita.5G272400,
Seita.9G317600, Seita.5G034100, Seita.1G236600, Seita.8G224400, Seita.6G099300, Seita.6G112300, Seita.9G218500, Seita.1G350800, Seita.6G224100, Seita.3G119800, Seita.7G093800, Seita.4G074500, Seita.3G375100, Seita.1G274200, Seita.5G021900, Seita.4G274900, Seita.8G210200, Seita.5G094500, Seita.2G334700, Seita.8G138500, Seita.9G015100, Seita.9G399900, Seita.3G334300, Seita.7G316800, Seita.9G407100,
Seita.1G010200, Seita.5G188900, Seita.9G514100, Seita.6G109300, Seita.6G169100, Seita.9G182900, Seita.5G248900, Seita.8G052700, Seita.1G109600, Seita.3G386100, Seita.2G065400, Seita.3G005800, Seita.8G094400, Seita.2G087300, Seita.7G184200, Seita.2G437200, Seita.5G113500, Seita.9G032700, Seita.8G016500, Seita.8G065800, Seita.7G203600, Seita.8G053000, Seita.4G013000, Seita.7G322900, Seita.8G027900,
Seita.9G533400, Seita.2G064300, Seita.9G028900, Seita.2G288300, Seita.8G249700, Seita.7G245400, Seita.6G150200, Seita.4G059600, Seita.5G189000, Seita.9G539300, Seita.2G373400, Seita.7G242000, Seita.2G321200, Seita.2G073600, Seita.9G153200, Seita.8G130000, Seita.5G429900, Seita.8G150700, Seita.6G054600, Seita.7G095200, Seita.8G145600, Seita.6G143100, Seita.6G246800, Seita.5G129000, Seita.4G267900,
Seita.3G209400, Seita.1G015800, Seita.2G408000, Seita.3G062200, Seita.4G056100, Seita.8G232800, Seita.2G185600, Seita.5G107900, Seita.9G554500, Seita.1G093300, Seita.4G169000, Seita.5G126600, Seita.9G362800, Seita.1G333200, Seita.9G026300, Seita.2G143900, Seita.2G009200, Seita.6G097700, Seita.8G091600, Seita.8G015900, Seita.5G443600, Seita.9G272100, Seita.6G150000, Seita.1G280900, Seita.4G146700,
Seita.1G180100, Seita.9G019000, Seita.2G377500, Seita.9G145700, Seita.7G058000, Seita.4G227100, Seita.5G382100, Seita.7G086600, Seita.2G084600, Seita.4G219700, Seita.5G130600, Seita.1G210000, Seita.9G344800, Seita.1G215500, Seita.9G013700, Seita.4G000500, Seita.9G252000, Seita.2G130300, Seita.5G014400, Seita.5G046200, Seita.1G191400, Seita.8G230400, Seita.5G343500, Seita.8G040100, Seita.3G304800,
Seita.5G377100, Seita.2G049200, Seita.4G264500, Seita.6G020800, Seita.9G050400, Seita.3G401200, Seita.9G463400, Seita.1G297700, Seita.9G177200, Seita.9G009300, Seita.9G562800, Seita.1G106000, Seita.4G172700, Seita.1G203800, Seita.2G025400, Seita.1G199700, Seita.5G465200, Seita.7G156900, Seita.9G457900, Seita.3G103200, Seita.1G168500, Seita.9G203800, Seita.1G301800, Seita.3G318700, Seita.9G433000,
Seita.9G277800, Seita.3G405100, Seita.6G005300, Seita.9G276200, Seita.2G101200, Seita.3G133700, Seita.7G188200, Seita.2G285700, Seita.5G009600, Seita.2G251400, Seita.2G194700, Seita.4G056300, Seita.3G286700, Seita.6G184300, Seita.5G312600, Seita.5G196200, Seita.3G137200, Seita.4G274500, Seita.1G113700, Seita.9G493800, Seita.2G364500, Seita.7G299400, Seita.2G112600, Seita.3G261700, Seita.3G381300,
Seita.3G394800, Seita.3G125500, Seita.8G095200, Seita.6G134000, Seita.5G431200, Seita.7G155000, Seita.3G053300, Seita.7G334600, Seita.1G198300, Seita.5G251400, Seita.3G309100, Seita.3G324700, Seita.6G206700, Seita.3G254800, Seita.6G009700, Seita.5G455200, Seita.8G202300, Seita.4G124000, Seita.1G196500, Seita.8G197900, Seita.6G015900, Seita.9G256500, Seita.1G112200, Seita.2G261800, Seita.9G047100,
Seita.9G099900, Seita.9G484500, Seita.8G209600, Seita.4G052400, Seita.2G425900, Seita.3G240600, Seita.5G203300, Seita.7G273100, Seita.7G319700, Seita.9G330200, Seita.5G248200, Seita.8G035700, Seita.1G049400, Seita.3G149500, Seita.3G374800, Seita.5G071800, Seita.2G161900, Seita.1G352400, Seita.2G122200, Seita.8G213400, Seita.9G042300, Seita.3G343800, Seita.1G255300, Seita.1G193000, Seita.1G117800,
Seita.7G232400, Seita.5G395600, Seita.2G042300, Seita.6G250400, Seita.4G227500, Seita.1G296900, Seita.5G052100, Seita.4G104500, Seita.4G034200, Seita.7G004800, Seita.6G122700, Seita.2G121700, Seita.8G164100, Seita.9G278800, Seita.4G291900, Seita.2G008100, Seita.3G310800, Seita.8G002200, Seita.1G001000, Seita.2G365800, Seita.3G110400, Seita.1G307700, Seita.3G268200, Seita.9G160400, Seita.3G140600,
Seita.2G316500, Seita.4G062700, Seita.3G195800, Seita.1G135100, Seita.2G403600, Seita.3G159100, Seita.7G313700, Seita.1G260200, Seita.6G055000, Seita.J028300, Seita.4G060000, Seita.2G101700, Seita.4G283900, Seita.5G317200, Seita.1G297300, Seita.8G046000, Seita.2G156700, Seita.9G294400, Seita.5G111100, Seita.8G161500, Seita.5G171500, Seita.9G253600, Seita.1G057300, Seita.9G560700, Seita.1G285900,
Seita.9G270400, Seita.8G178300, Seita.5G157100, Seita.4G175400, Seita.5G159300, Seita.7G173400, Seita.6G177100, Seita.6G113000, Seita.4G124200, Seita.2G333200, Seita.5G214500, Seita.2G430200, Seita.7G272500, Seita.1G040200, Seita.5G382600, Seita.6G074400, Seita.8G062700, Seita.4G225800, Seita.9G127500, Seita.1G164300, Seita.5G283800, Seita.8G137500, Seita.2G232400, Seita.5G248100, Seita.5G061100,
Seita.1G018700, Seita.2G215700, Seita.1G010000, Seita.4G287100, Seita.9G296900, Seita.8G198500, Seita.3G238400, Seita.9G097600, Seita.8G124100, Seita.1G044000, Seita.9G278100, Seita.1G008400, Seita.9G264000, Seita.1G119000, Seita.3G408700, Seita.9G002200, Seita.4G228500, Seita.1G030300, Seita.8G121200, Seita.6G007400, Seita.4G197300, Seita.7G068900, Seita.8G038400, Seita.5G016800, Seita.3G005000,
Seita.3G375700, Seita.6G006200, Seita.5G449900, Seita.7G051700, Seita.2G111600, Seita.4G180900, Seita.9G523300, Seita.2G095300, Seita.8G239600, Seita.6G207200, Seita.8G250400, Seita.5G082600, Seita.7G286500, Seita.5G037700, Seita.5G277000, Seita.6G093700, Seita.7G326500, Seita.8G010800, Seita.3G071200, Seita.3G408400, Seita.1G211900, Seita.2G204800, Seita.4G191100, Seita.6G090400, Seita.4G257500,
Seita.9G530300, Seita.9G175000, Seita.1G113600, Seita.9G036100, Seita.8G080400, Seita.6G254800, Seita.9G072800, Seita.8G018400, Seita.7G150200, Seita.7G016000, Seita.3G033500, Seita.6G002600, Seita.9G070700, Seita.2G002900, Seita.1G227000, Seita.9G050000, Seita.2G048200, Seita.3G110300, Seita.7G086300, Seita.8G066100, Seita.5G274300, Seita.4G208300, Seita.5G096000, Seita.3G232200, Seita.7G302900,
Seita.7G258500, Seita.1G049100, Seita.2G333500, Seita.7G214100, Seita.9G490600, Seita.9G255500, Seita.9G302100, Seita.6G090500, Seita.2G328900, Seita.1G107400, Seita.9G295900, Seita.1G374700, Seita.7G047800, Seita.6G046700, Seita.8G213500, Seita.9G359700, Seita.1G224500, Seita.9G197100, Seita.4G016600, Seita.3G399700, Seita.6G215700, Seita.9G088400, Seita.2G256900, Seita.8G082100, Seita.2G333300,
Seita.8G066700, Seita.2G291400, Seita.6G207600, Seita.2G132200, Seita.3G212200, Seita.9G467300, Seita.9G297300, Seita.4G095300, Seita.2G330600, Seita.9G428000, Seita.6G010500, Seita.7G061200, Seita.4G051700, Seita.2G406900, Seita.6G070200, Seita.3G103700, Seita.9G433900, Seita.5G008700, Seita.6G227600, Seita.4G053100, Seita.9G178100, Seita.2G098700, Seita.7G136800, Seita.8G120000, Seita.2G017600,
Seita.2G397800, Seita.5G252400, Seita.3G058500, Seita.8G229400, Seita.3G398800, Seita.5G150200, Seita.4G024300, Seita.1G067900, Seita.9G110100, Seita.2G159900, Seita.7G001600, Seita.3G090900, Seita.6G148900, Seita.6G123000, Seita.6G213400, Seita.7G004500, Seita.5G269500, Seita.7G145000, Seita.1G360900, Seita.2G235100, Seita.2G441400, Seita.3G244000, Seita.9G310800, Seita.3G058400, Seita.2G174400,
Seita.5G108700, Seita.4G149300, Seita.6G130000, Seita.5G464400, Seita.2G009400, Seita.9G524100, Seita.1G053600, Seita.9G063800, Seita.4G111600, Seita.4G047400, Seita.1G132500, Seita.8G008800, Seita.6G246700, Seita.3G383700, Seita.1G264400, Seita.7G237600, Seita.3G340400, Seita.5G170800, Seita.2G360600, Seita.1G091200, Seita.9G313900, Seita.1G338800, Seita.6G030000, Seita.7G275300, Seita.9G462100,
Seita.6G059700, Seita.7G108200, Seita.1G170400, Seita.1G130200, Seita.2G329500, Seita.4G268700, Seita.9G166100, Seita.3G124000, Seita.5G253100, Seita.9G173600, Seita.5G082000, Seita.8G057700, Seita.4G026600, Seita.3G399800, Seita.2G420000, Seita.4G191000, Seita.J026000, Seita.2G399700, Seita.3G382600, Seita.1G037100, Seita.2G088200, Seita.8G091900, Seita.2G155100, Seita.7G280600, Seita.8G159200,
Seita.1G040400, Seita.6G232400, Seita.9G132100, Seita.4G027400, Seita.2G024100, Seita.7G309700, Seita.2G423400, Seita.3G063700, Seita.1G116900, Seita.5G254700, Seita.9G103300, Seita.2G149800, Seita.6G119900, Seita.7G161000, Seita.4G103700, Seita.9G400200, Seita.8G132100, Seita.1G087100, Seita.6G227000, Seita.1G108300, Seita.1G158200, Seita.4G059200, Seita.7G046800, Seita.4G005200, Seita.9G059500,
Seita.9G218400, Seita.4G159300, Seita.2G390000, Seita.5G028200, Seita.2G352000, Seita.5G136800, Seita.9G289900, Seita.6G032900, Seita.9G393800, Seita.9G551600, Seita.3G023400, Seita.9G040600, Seita.2G024600, Seita.6G236400, Seita.5G384400, Seita.3G322900, Seita.9G410400, Seita.8G006600, Seita.2G193600, Seita.4G183700, Seita.9G513500, Seita.8G229500, Seita.9G340100, Seita.1G106500, Seita.7G221000,
Seita.1G294800, Seita.7G203400, Seita.2G391000, Seita.6G147800, Seita.2G377900, Seita.3G023500, Seita.3G041700, Seita.9G037600, Seita.4G055300, Seita.9G530400, Seita.8G209100, Seita.2G363600, Seita.7G161500, Seita.1G031000, Seita.7G312600, Seita.4G118200, Seita.9G508100, Seita.3G344700, Seita.5G424300, Seita.7G310200, Seita.9G042700, Seita.1G225800, Seita.4G024200, Seita.4G287900, Seita.3G072100,
Seita.9G109100, Seita.3G040600, Seita.7G330400, Seita.3G370900, Seita.4G167200, Seita.2G374300, Seita.1G349500, Seita.5G033600, Seita.1G106200, Seita.1G216300, Seita.3G282600, Seita.6G099600, Seita.7G080900, Seita.4G002500, Seita.6G189000, Seita.6G009900, Seita.3G333900, Seita.4G039800, Seita.9G158100, Seita.1G143600, Seita.3G186100, Seita.9G070900, Seita.8G206300, Seita.5G175400, Seita.1G277400,
Seita.4G081700, Seita.2G314600, Seita.3G128000, Seita.6G081800, Seita.9G352100, Seita.5G226100, Seita.1G083000, Seita.4G211800, Seita.1G235900, Seita.9G407800, Seita.3G034900, Seita.4G057300, Seita.3G350600, Seita.2G432500, Seita.6G082300, Seita.5G251600, Seita.2G147200, Seita.5G014600, Seita.3G261400, Seita.5G253200, Seita.6G142500, Seita.2G345200, Seita.5G365200, Seita.8G233500, Seita.1G317300,
Seita.5G379000, Seita.6G091400, Seita.9G521800, Seita.2G027500, Seita.5G253700, Seita.1G148400, Seita.4G164300, Seita.6G218900, Seita.1G009500, Seita.6G135800, Seita.2G316100, Seita.9G461700, Seita.5G003900, Seita.3G325300, Seita.2G081900, Seita.7G007600, Seita.8G252800, Seita.4G208700, Seita.9G073700, Seita.2G418900, Seita.5G202100, Seita.1G224100, Seita.9G362400, Seita.3G267300, Seita.8G073700,
Seita.9G345800, Seita.7G054000, Seita.2G153200, Seita.7G007400, Seita.8G175400, Seita.3G296700, Seita.4G169300, Seita.1G302300, Seita.7G177200, Seita.7G074400, Seita.7G128700, Seita.2G325200, Seita.2G264600, Seita.2G060000, Seita.8G158800, Seita.9G177700, Seita.2G380000, Seita.9G528100, Seita.9G308200, Seita.2G160000, Seita.9G033300, Seita.7G117800, Seita.8G106100, Seita.9G567600, Seita.9G171700
